Organism: Medicago truncatula
Source: MapMan bin assignment (PLAZA 5.0)

Initiation complex (8):
Medtr8g093050, Medtr3g095620, Medtr8g024100, Medtr5g068710, Medtr4g130370, Medtr3g095570, Medtr4g019410, Medtr8g079240

Nucleation complexes (8):
Medtr1g073800 Medtr1g044450 Medtr6g088835 Medtr5g034120 Medtr5g061040 Medtr1g073790 Medtr3g018770 Medtr8g085350

Phagophore expansion (48):
Medtr4g123760, Medtr2g088230, Medtr4g079720, Medtr4g104900, Medtr8g010140, Medtr7g096680, Medtr4g104990, Medtr1g083230, Medtr4g102810, Medtr4g104940, Medtr7g108520, Medtr1g086310, Medtr4g036265, Medtr4g048510, Medtr7g096540, Medtr2g082770, Medtr4g104960, Medtr2g091180, Medtr4g104380, Medtr4g011870, Medtr0003s0540, Medtr1g089110, Medtr2g023430, Medtr4g007500, Medtr8g070760,
Medtr4g104980, Medtr4g130190, Medtr3g071640, Medtr8g463800, Medtr4g086370, Medtr1g082300, Medtr4g104890, Medtr4g006220, Medtr2g027720, Medtr4g101090, Medtr1g070160, Medtr1g088855, Medtr3g075400, Medtr5g076920, Medtr4g104950, Medtr4g037225, Medtr8g432670, Medtr7g081230, Medtr3g093590, Medtr7g077860, Medtr8g020500, Medtr4g104880, Medtr4g006310

MapMan bin: Protein homeostasis > autophagy
Identifier: 19.3
Parent bin: Protein homeostasis
Child terms with annotated genes: Protein homeostasis > autophagy > initiation complex (8); Protein homeostasis > autophagy > nucleation complexes (8); Protein homeostasis > autophagy > phagophore expansion (48)
